A KEGG organism pathway
Organism: Dechloromonas aromatica (Prokaryotes > Bacteria > Betaproteobacteria > Dechloromonas)
Projected from a reference pathway through KEGG orthologs, so not all of it need apply to this organism.

Reactions:
L-Tyrosine => L-Tyrosyl-tRNA(Tyr). ATP + L-Tyrosine + tRNA(Tyr) <=> AMP + Diphosphate + L-Tyrosyl-tRNA(Tyr) (R02918, EC 6.1.1.1). Catalysed by tyrosyl-tRNA synthetase: Daro_3175.
L-Alanine => L-Alanyl-tRNA. ATP + L-Alanine + tRNA(Ala) <=> AMP + Diphosphate + L-Alanyl-tRNA (R03038, EC 6.1.1.7). Catalysed by alanyl-tRNA synthetase: Daro_3303.
L-Arginine => L-Arginyl-tRNA(Arg). ATP + L-Arginine + tRNA(Arg) <=> AMP + Diphosphate + L-Arginyl-tRNA(Arg) (R03646, EC 6.1.1.19). Catalysed by arginyl-tRNA synthetase: Daro_3866.
L-Asparaginyl-tRNA(Asn) => L-Aspartyl-tRNA(Asn). L-Asparaginyl-tRNA(Asn) + L-Glutamate + Orthophosphate + ADP <=> L-Aspartyl-tRNA(Asn) + L-Glutamine + ATP + H2O (R04212, EC 6.3.5.6). Catalysed by aspartyl-tRNA(Asn)/glutamyl-tRNA(Gln) amidotransferase subunit A: Daro_0118; aspartyl-tRNA(Asn)/glutamyl-tRNA(Gln) amidotransferase subunit B: Daro_0120; aspartyl-tRNA(Asn)/glutamyl-tRNA(Gln) amidotransferase subunit C: Daro_0117.
L-Cysteine => L-Cysteinyl-tRNA(Cys). ATP + L-Cysteine + tRNA(Cys) <=> AMP + Diphosphate + L-Cysteinyl-tRNA(Cys) (R03650, EC 6.1.1.16). Catalysed by cysteinyl-tRNA synthetase: Daro_0919.
L-Glutamine => Glutaminyl-tRNA. ATP + L-Glutamine + tRNA(Gln) <=> AMP + Diphosphate + Glutaminyl-tRNA (R03652, EC 6.1.1.18). Catalysed by glutaminyl-tRNA synthetase: Daro_3447.
Glutaminyl-tRNA => L-Glutamyl-tRNA(Gln). Glutaminyl-tRNA + L-Glutamate + Orthophosphate + ADP <=> L-Glutamyl-tRNA(Gln) + L-Glutamine + ATP + H2O (R03905, EC 6.3.5.7). Catalysed by aspartyl-tRNA(Asn)/glutamyl-tRNA(Gln) amidotransferase subunit A: Daro_0118; aspartyl-tRNA(Asn)/glutamyl-tRNA(Gln) amidotransferase subunit B: Daro_0120; aspartyl-tRNA(Asn)/glutamyl-tRNA(Gln) amidotransferase subunit C: Daro_0117.
Glycine => Glycyl-tRNA(Gly). ATP + Glycine + tRNA(Gly) <=> AMP + Diphosphate + Glycyl-tRNA(Gly) (R03654, EC 6.1.1.14). Catalysed by glycyl-tRNA synthetase alpha chain: Daro_3534; glycyl-tRNA synthetase beta chain: Daro_3535.
L-Histidine => L-Histidyl-tRNA(His). ATP + L-Histidine + tRNA(His) <=> AMP + Diphosphate + L-Histidyl-tRNA(His) (R03655, EC 6.1.1.21). Catalysed by histidyl-tRNA synthetase: Daro_2984.
L-Isoleucine => L-Isoleucyl-tRNA(Ile). ATP + L-Isoleucine + tRNA(Ile) <=> AMP + Diphosphate + L-Isoleucyl-tRNA(Ile) (R03656, EC 6.1.1.5). Catalysed by isoleucyl-tRNA synthetase: Daro_3046.
L-Leucine => L-Leucyl-tRNA. ATP + L-Leucine + tRNA(Leu) <=> AMP + Diphosphate + L-Leucyl-tRNA (R03657, EC 6.1.1.4). Catalysed by leucyl-tRNA synthetase: Daro_0544.
L-Lysine => L-Lysyl-tRNA. ATP + L-Lysine + tRNA(Lys) <=> AMP + Diphosphate + L-Lysyl-tRNA (R03658, EC 6.1.1.6). Catalysed by lysyl-tRNA synthetase, class II: Daro_2848.
L-Methionine => L-Methionyl-tRNA. ATP + L-Methionine + tRNA(Met) <=> AMP + Diphosphate + L-Methionyl-tRNA (R03659, EC 6.1.1.10). Catalysed by methionyl-tRNA synthetase: Daro_0574.
L-Methionyl-tRNA + 10-Formyltetrahydrofolate <=> Tetrahydrofolate + N-Formylmethionyl-tRNA (R03940, EC 2.1.2.9). Catalysed by methionyl-tRNA formyltransferase: Daro_0022.
L-Phenylalanine => L-Phenylalanyl-tRNA(Phe). ATP + L-Phenylalanine + tRNA(Phe) <=> AMP + Diphosphate + L-Phenylalanyl-tRNA(Phe) (R03660, EC 6.1.1.20). Catalysed by phenylalanyl-tRNA synthetase alpha chain: Daro_2673; phenylalanyl-tRNA synthetase beta chain: Daro_2672.
L-Proline => L-Prolyl-tRNA(Pro). ATP + L-Proline + tRNA(Pro) <=> AMP + Diphosphate + L-Prolyl-tRNA(Pro) (R03661, EC 6.1.1.15). Catalysed by prolyl-tRNA synthetase: Daro_0644.
L-Serine => L-Seryl-tRNA(Ser). ATP + L-Serine + tRNA(Ser) <=> AMP + Diphosphate + L-Seryl-tRNA(Ser) (R03662, EC 6.1.1.11). Catalysed by seryl-tRNA synthetase: Daro_1300.
L-Threonine => L-Threonyl-tRNA(Thr). ATP + L-Threonine + tRNA(Thr) <=> AMP + Diphosphate + L-Threonyl-tRNA(Thr) (R03663, EC 6.1.1.3). Catalysed by threonyl-tRNA synthetase: Daro_2677.
L-Tryptophan => L-Tryptophanyl-tRNA(Trp). ATP + L-Tryptophan + tRNA(Trp) <=> AMP + Diphosphate + L-Tryptophanyl-tRNA(Trp) (R03664, EC 6.1.1.2). Catalysed by tryptophanyl-tRNA synthetase: Daro_2459.
L-Valine => L-Valyl-tRNA(Val). ATP + L-Valine + tRNA(Val) <=> AMP + Diphosphate + L-Valyl-tRNA(Val) (R03665, EC 6.1.1.9). Catalysed by valyl-tRNA synthetase: Daro_3085.
L-Aspartate => L-Aspartyl-tRNA(Asp). tRNA(Asp) + L-Aspartate + ATP <=> L-Aspartyl-tRNA(Asp) + Diphosphate + AMP (R05577, EC 6.1.1.12). Catalysed by aspartyl-tRNA synthetase: Daro_0634.
L-Glutamate => L-Glutamyl-tRNA(Glu). tRNA(Glu) + L-Glutamate + ATP <=> L-Glutamyl-tRNA(Glu) + Diphosphate + AMP (R05578, EC 6.1.1.17). Catalysed by glutamyl-tRNA synthetase: Daro_1321.
L-Serine => L-Seryl-tRNA(Sec). ATP + L-Serine + tRNA(Sec) <=> AMP + Diphosphate + L-Seryl-tRNA(Sec) (R08218, EC 6.1.1.11). Catalysed by seryl-tRNA synthetase: Daro_1300.
L-Seryl-tRNA(Sec) => L-Selenocysteinyl-tRNA(Sec). L-Seryl-tRNA(Sec) + Selenophosphoric acid <=> L-Selenocysteinyl-tRNA(Sec) + Orthophosphate (R08219, EC 2.9.1.1). Catalysed by L-seryl-tRNA(Ser) seleniumtransferase: Daro_1814.

Other genes on the map:
Daro_R0004: tRNA-Ala [K14218]
Daro_R0015: tRNA-Ala [K14218]
Daro_R0020: tRNA-Ala [K14218]
Daro_R0029: tRNA-Ala [K14218]
Daro_R0041: tRNA-Ala [K14218]
Daro_R0047: tRNA-Ala [K14218]
Daro_R0050: tRNA-Ala [K14218]
Daro_R0033: tRNA-Arg [K14219]
Daro_R0055: tRNA-Arg [K14219]
Daro_R0056: tRNA-Arg [K14219]
Daro_R0064: tRNA-Arg [K14219]
Daro_R0078: tRNA-Arg [K14219]
Daro_R0036: tRNA-Asn [K14220]
Daro_R0058: tRNA-Asn [K14220]
Daro_R0045: tRNA-Asp [K14221]
Daro_R0048: tRNA-Asp [K14221]
Daro_R0063: tRNA-Asp [K14221]
Daro_R0060: tRNA-Cys [K14222]
Daro_R0077: tRNA-Gln [K14223]
Daro_R0046: tRNA-Glu [K14224]
Daro_R0049: tRNA-Glu [K14224]
Daro_R0001: tRNA-Gly [K14225]
Daro_R0011: tRNA-Gly [K14225]
Daro_R0037: tRNA-Gly [K14225]
Daro_R0038: tRNA-Gly [K14225]
Daro_R0059: tRNA-Gly [K14225]
Daro_R0061: tRNA-Gly [K14225]
Daro_R0054: tRNA-His [K14226]
Daro_R0003: tRNA-Ile [K14227]
Daro_R0019: tRNA-Ile [K14227]
Daro_R0028: tRNA-Ile [K14227]
Daro_R0040: tRNA-Ile [K14227]
Daro_R0035: tRNA-Leu [K14228]
Daro_R0062: tRNA-Leu [K14228]
Daro_R0069: tRNA-Leu [K14228]
Daro_R0072: tRNA-Leu [K14228]
Daro_R0073: tRNA-Leu [K14228]
Daro_R0074: tRNA-Leu [K14228]
Daro_R0075: tRNA-Leu [K14228]
Daro_R0008: tRNA-Lys [K14229]
Daro_R0009: tRNA-Lys [K14229]
Daro_R0007: tRNA-Met [K14230]
Daro_R0017: tRNA-Met [K14230]
Daro_R0026: tRNA-Met [K14230]
Daro_R0076: tRNA-Met [K14230]
Daro_R0014: tRNA-Phe [K14231]
Daro_R0023: tRNA-Pro [K14232]
Daro_R0065: tRNA-Pro [K14232]
Daro_R0067: tRNA-Pro [K14232]
Daro_R0034: tRNA-Ser [K14233]
Daro_R0044: tRNA-Ser [K14233]
Daro_R0052: tRNA-Ser [K14233]
Daro_R0066: tRNA-Ser [K14233]
Daro_R0012: tRNA-Thr [K14234]
Daro_R0024: tRNA-Thr [K14234]
Daro_R0025: tRNA-Thr [K14234]
Daro_R0071: tRNA-Thr [K14234]
Daro_R0013: tRNA-Trp [K14235]
Daro_R0010: tRNA-Tyr [K14236]
Daro_R0051: tRNA-Val [K14237]
Daro_R0053: tRNA-Val [K14237]
Daro_R0068: tRNA-Val [K14237]
Daro_R0070: tRNA-Val [K14237]
Daro_R0057: tRNA-Sec [K14238]

Name of this pathway: Aminoacyl-tRNA biosynthesis - Dechloromonas aromatica
KEGG pathway dar00970
Class: Genetic Information Processing > Translation
